Pathway: Lysine degradation - Cyclobacterium amurskyense
KEGG pathway camu00310
Organism: Cyclobacterium amurskyense (Prokaryotes > Bacteria > Bacteroidota > Cyclobacterium)
Genes are placed on KEGG's reference pathway by orthology. The organism may not use every step.
Only part of this genome's gene assignments is listed here.
Class: Metabolism > Amino acid metabolism

## Reactions
  Acetoacetyl-CoA => Acetyl-CoA. 2 Acetyl-CoA <=> CoA + Acetoacetyl-CoA (R00238, EC 2.3.1.9). Catalysed by acetyl-CoA C-acetyltransferase: CA2015_2616.
  [Dihydrolipoyllysine-residue succinyltransferase] S-glutaryldihydrolipoyllysine => Glutaryl-CoA. Glutaryl-CoA + Enzyme N6-(dihydrolipoyl)lysine <=> CoA + [Dihydrolipoyllysine-residue succinyltransferase] S-glutaryldihydrolipoyllysine (R02571, EC 2.3.1.61). Catalysed by 2-oxoglutarate dehydrogenase E2 component (dihydrolipoamide succinyltransferase): CA2015_2428, CA2015_2965.
  Enzyme N6-(dihydrolipoyl)lysine => Enzyme N6-(lipoyl)lysine. Enzyme N6-(dihydrolipoyl)lysine + NAD+ <=> Enzyme N6-(lipoyl)lysine + NADH + H+ (R07618, EC 1.8.1.4). Catalysed by dihydrolipoyl dehydrogenase: CA2015_2427, CA2015_3125.
